Organism: Juglans regia
Source: PlantRegMap
Method: promoter scan with the factor's binding motif, no further support

Genes with the motif in their promoter (233):
WALNUT_00015175 WALNUT_00030214 WALNUT_00019049 WALNUT_00014676 WALNUT_00019571 WALNUT_00022084 WALNUT_00013590 WALNUT_00022690 WALNUT_00000553 WALNUT_00015176 WALNUT_00006084 WALNUT_00016147 WALNUT_00026955 WALNUT_00004923 WALNUT_00004790 WALNUT_00016704 WALNUT_00014846 WALNUT_00011356 WALNUT_00015312 WALNUT_00029440 WALNUT_00006776 WALNUT_00014517 WALNUT_00013179 WALNUT_00031111 WALNUT_00014210
WALNUT_00009381 WALNUT_00031885 WALNUT_00010128 WALNUT_00020892 WALNUT_00022523 WALNUT_00019376 WALNUT_00017221 WALNUT_00008720 WALNUT_00016279 WALNUT_00004568 WALNUT_00013281 WALNUT_00016464 WALNUT_00009894 WALNUT_00000069 WALNUT_00011567 WALNUT_00002976 WALNUT_00017396 WALNUT_00000022 WALNUT_00004910 WALNUT_00007752 WALNUT_00000814 WALNUT_00009484 WALNUT_00001384 WALNUT_00009016 WALNUT_00000385
WALNUT_00010877 WALNUT_00008220 WALNUT_00018288 WALNUT_00010488 WALNUT_00010588 WALNUT_00002280 WALNUT_00011496 WALNUT_00014665 WALNUT_00009602 WALNUT_00006923 WALNUT_00025530 WALNUT_00030184 WALNUT_00026570 WALNUT_00019415 WALNUT_00008495 WALNUT_00013338 WALNUT_00001210 WALNUT_00019245 WALNUT_00013516 WALNUT_00007260 WALNUT_00010314 WALNUT_00029391 WALNUT_00013015 WALNUT_00019004 WALNUT_00018372
WALNUT_00010413 WALNUT_00031900 WALNUT_00026835 WALNUT_00018197 WALNUT_00025506 WALNUT_00001837 WALNUT_00013627 WALNUT_00020251 WALNUT_00001977 WALNUT_00021935 WALNUT_00004626 WALNUT_00005554 WALNUT_00006655 WALNUT_00015268 WALNUT_00029919 WALNUT_00015950 WALNUT_00017616 WALNUT_00014361 WALNUT_00002115 WALNUT_00005374 WALNUT_00007790 WALNUT_00019188 WALNUT_00016991 WALNUT_00010384 WALNUT_00014519
WALNUT_00010127 WALNUT_00007345 WALNUT_00013461 WALNUT_00029726 WALNUT_00023266 WALNUT_00000940 WALNUT_00018036 WALNUT_00013143 WALNUT_00014897 WALNUT_00017553 WALNUT_00015923 WALNUT_00014073 WALNUT_00024268 WALNUT_00027496 WALNUT_00003395 WALNUT_00008286 WALNUT_00011661 WALNUT_00029506 WALNUT_00020816 WALNUT_00030870 WALNUT_00017835 WALNUT_00014263 WALNUT_00010337 WALNUT_00001900 WALNUT_00008623
WALNUT_00017828 WALNUT_00009334 WALNUT_00029733 WALNUT_00006416 WALNUT_00023914 WALNUT_00018267 WALNUT_00028369 WALNUT_00014033 WALNUT_00027488 WALNUT_00012826 WALNUT_00011677 WALNUT_00026144 WALNUT_00008770 WALNUT_00010858 WALNUT_00022861 WALNUT_00023547 WALNUT_00015647 WALNUT_00015969 WALNUT_00004746 WALNUT_00003259 WALNUT_00003639 WALNUT_00026677 WALNUT_00009486 WALNUT_00025631 WALNUT_00017066
WALNUT_00014119 WALNUT_00002328 WALNUT_00006944 WALNUT_00021340 WALNUT_00026839 WALNUT_00020256 WALNUT_00005661 WALNUT_00008714 WALNUT_00011190 WALNUT_00011500 WALNUT_00028319 WALNUT_00000227 WALNUT_00009318 WALNUT_00003439 WALNUT_00016442 WALNUT_00013313 WALNUT_00004435 WALNUT_00019780 WALNUT_00012381 WALNUT_00007444 WALNUT_00023304 WALNUT_00014848 WALNUT_00010219 WALNUT_00032404 WALNUT_00022219
WALNUT_00022108 WALNUT_00006024 WALNUT_00016716 WALNUT_00018026 WALNUT_00023692 WALNUT_00017877 WALNUT_00013249 WALNUT_00024890 WALNUT_00006573 WALNUT_00014024 WALNUT_00024721 WALNUT_00005037 WALNUT_00001747 WALNUT_00000961 WALNUT_00015427 WALNUT_00002521 WALNUT_00027604 WALNUT_00000564 WALNUT_00011518 WALNUT_00001360 WALNUT_00021400 WALNUT_00026438 WALNUT_00014901 WALNUT_00018336 WALNUT_00016116
WALNUT_00025741 WALNUT_00014277 WALNUT_00010155 WALNUT_00008718 WALNUT_00027901 WALNUT_00022973 WALNUT_00029685 WALNUT_00025382 WALNUT_00000823 WALNUT_00004906 WALNUT_00022189 WALNUT_00029947 WALNUT_00016448 WALNUT_00001730 WALNUT_00022298 WALNUT_00011602 WALNUT_00006257 WALNUT_00016837 WALNUT_00003859 WALNUT_00020121 WALNUT_00023341 WALNUT_00004049 WALNUT_00009526 WALNUT_00022560 WALNUT_00001482
WALNUT_00011329 WALNUT_00005993 WALNUT_00001389 WALNUT_00012268 WALNUT_00002128 WALNUT_00008331 WALNUT_00006538 WALNUT_00011928

Regulon: WALNUT_00021571 targets
